superpathway of geranylgeranyl diphosphate biosynthesis II (via MEP)

Organism: Daucus carota subsp. Sativus
Source: CarrotCyc enzyme list, placed on PMN pathways by enzyme name (computationally predicted pathway/genome database)

Identifier: PWY-5121
Synonyms: GGPP biosynthesis II (plastidic)
Pathway class: Diterpenoid Biosynthesis; Geranylgeranyl Diphosphate Biosynthesis
Sub-pathways: geranylgeranyl diphosphate biosynthesis; trans, trans-farnesyl diphosphate biosynthesis; methylerythritol phosphate pathway I
Evidence in the reference record: computational

Summary (from the reference record of this pathway):
Geranylgeranyl diphosphate (also known as geranylgeranyl pyrophosphate, or GGPP) is a crucial compound involved in the biosynthesis of a number of classes of metabolites and geranylgeranyl diphosphate is also used in posttranslational modifications of proteins (geranylgeranylation) which is important for membrane adhesion as well as the function of some proteins [PMID 11500541, 16183844]. In Arabidopsis, GGPP can be made in the cytosol, via mevalonate (shown in superpathway of geranylgeranyldiphosphate biosynthesis I (via mevalonate)) or in the plastid, via MEP, (depicted in this pathway). The GGPP made in these different locations has different fates. In plants, cytosolic GGPP is mainly used in the geranylgeranylation of proteins [PMID 12427975]. The GGPP synthesized in the plastids is an intermediate in the biosynthesis of essentail compounds such as chlorophylls, carotenoids, tocopherols, plastoquinones, and gibberellins [PMID 12427975], as well as a variety of secondary metabolites. GGPP may be synthesized from (2E,6E)-farnesyl diphosphate either by dedicated enzymes, such as the farnesyltranstransferase of Saccharomyces cerevisiae S288C, or by the action of polyprenyl transferases such as the solanesyl diphosphate synthase from Rhodobacter capsulatus or octaprenyl diphosphate synthase from Escherichia coli K12. It should be noted that the building blocks for (2E,6E)-farnesyl diphosphate are synthesized in different organisms by different pathways. While most eukaryotes and some bacteria use the mevalonate pathway I, most bacteria, as well as green algae utilize the methylerythritol phosphate pathway I (as described in the two superpathways superpathway of geranylgeranyldiphosphate biosynthesis I (via mevalonate) and superpathway of geranylgeranyl diphosphate biosynthesis II (via MEP)).

Steps:
[trans, trans-farnesyl diphosphate biosynthesis]
1. prenyl diphosphate <=> 3-methylbut-3-en-1-yl diphosphate (EC 5.3.3.2; IPPISOM-RXN)
   enzyme: isopentenyl-diphosphate Delta-isomerase, encoded by DCAR_002193, DCAR_015080, DCAR_030908
2. prenyl diphosphate + 3-methylbut-3-en-1-yl diphosphate => geranyl diphosphate + diphosphate (EC 2.5.1.1; GPPSYN-RXN)
   enzyme: geranyl diphosphate synthase, encoded by DCAR_019378, DCAR_017220, DCAR_005501, DCAR_016710
3. geranyl diphosphate + 3-methylbut-3-en-1-yl diphosphate => (2E,6E)-farnesyl diphosphate + diphosphate (EC 2.5.1.10; FPPSYN-RXN)
   enzyme: farnesyl diphosphate synthase, encoded by DCAR_017220, DCAR_003739, DCAR_017068, DCAR_027312, DCAR_028137
   follows step 1
[geranylgeranyl diphosphate biosynthesis]
4. (2E,6E)-farnesyl diphosphate + 3-methylbut-3-en-1-yl diphosphate => geranylgeranyl diphosphate + diphosphate (EC 2.5.1.29; FARNESYLTRANSTRANSFERASE-RXN)
   enzyme: geranylgeranyl diphosphate synthase, encoded by DCAR_022830, DCAR_016697, DCAR_017220, DCAR_019630, DCAR_003739, DCAR_003905, DCAR_012751, DCAR_017581, DCAR_027312, DCAR_028137
[methylerythritol phosphate pathway I]
5. H+ + pyruvate + D-glyceraldehyde 3-phosphate => 1-deoxy-D-xylulose 5-phosphate + CO2 (EC 2.2.1.7; DXS-RXN)
   enzyme: 1-deoxy-D-xylulose-5-phosphate synthase, encoded by DCAR_014178, DCAR_030576, DCAR_022887, DCAR_009911
6. 1-deoxy-D-xylulose 5-phosphate + NADPH + H+ => 2-C-methyl-D-erythritol 4-phosphate + NADP+ (EC 1.1.1.267; DXPREDISOM-RXN)
   enzyme: 1-deoxy-D-xylulose 5-phosphate reductoisomerase, encoded by DCAR_014178, DCAR_026133
7. H+ + 2-C-methyl-D-erythritol 4-phosphate + CTP => 4-(cytidine 5'-diphospho)-2-C-methyl-D-erythritol + diphosphate (EC 2.7.7.60; 2.7.7.60-RXN)
   enzyme: 2-C-methyl-D-erythritol 4-phosphate cytidylyltransferase, encoded by DCAR_001732, DCAR_031998
8. 4-(cytidine 5'-diphospho)-2-C-methyl-D-erythritol + ATP => H+ + 2-phospho-4-(cytidine 5'-diphospho)-2-C-methyl-D-erythritol + ADP (EC 2.7.1.148; 2.7.1.148-RXN)
   enzyme: 4-(cytidine 5'-diphospho)-2-C-methyl-D-erythritol kinase, encoded by DCAR_006325, DCAR_006323, DCAR_006327
9. 2-phospho-4-(cytidine 5'-diphospho)-2-C-methyl-D-erythritol => 2-C-methyl-D-erythritol-2,4-cyclodiphosphate + CMP (EC 4.6.1.12; RXN0-302)
   enzyme: 2-C-methyl-D-erythritol 2,4-cyclodiphosphate synthase, encoded by DCAR_005572
10. 2-C-methyl-D-erythritol-2,4-cyclodiphosphate + a reduced flavodoxin => (E)-4-hydroxy-3-methylbut-2-en-1-yl diphosphate + an oxidized flavodoxin + H2O + H+ (EC 1.17.7.3; RXN-15878)
   no enzyme is linked to this step in the database
11. (E)-4-hydroxy-3-methylbut-2-en-1-yl diphosphate + 2 reduced ferredoxin [iron-sulfur] cluster + 2 H+ => 3-methylbut-3-en-1-yl diphosphate + 2 oxidized ferredoxin [iron-sulfur] cluster + H2O (EC 1.17.7.4; ISPH2-RXN)
   enzyme: isopentenyl-diphosphate:NAD(P)+ oxidoreductase, encoded by DCAR_022092, DCAR_022093, DCAR_028999
12. (E)-4-hydroxy-3-methylbut-2-en-1-yl diphosphate + 2 reduced ferredoxin [iron-sulfur] cluster + 2 H+ => prenyl diphosphate + 2 oxidized ferredoxin [iron-sulfur] cluster + H2O (EC 1.17.7.4; RXN0-884)
   enzyme: dimethylallyl-diphosphate:NAD(P)+ oxidoreductase, encoded by DCAR_022092, DCAR_022093, DCAR_028999
   follows step 10

Genes (31): DCAR_002193, DCAR_015080, DCAR_030908, DCAR_019378, DCAR_017220, DCAR_005501, DCAR_016710, DCAR_003739, DCAR_017068, GGPS-2, DCAR_028137, DCAR_022830, DCAR_016697, DCAR_019630, DCAR_003905, DCAR_012751, DCAR_017581, DCAR_014178, DCAR_030576, DCAR_022887, DCAR_009911, DCAR_026133, DCAR_001732, DCAR_031998, DCAR_006325, DCAR_006323, DCAR_006327, DCAR_005572, DCAR_022092, DCAR_022093, HDR-3
